Terpenoid backbone biosynthesis - Nicotiana tabacum (common tobacco)
KEGG pathway nta00900
Organism: Nicotiana tabacum (common tobacco) (Eukaryotes > Plants > Eudicots > Nightshade family)
The steps and any description are KEGG's general ones. This genome's genes are matched to them by orthology.
Class: Metabolism > Metabolism of terpenoids and polyketides

Terpenoids, also known as isoprenoids, are a large class of natural products consisting of isoprene (C5) units. There are two biosynthetic pathways, the mevalonate pathway and the non-mevalonate pathway or the MEP/DOXP pathway, for the terpenoid building blocks: isopentenyl diphosphate (IPP) and dimethylallyl diphosphate (DMAPP). The action of prenyltransferases then generates higher-order building blocks: geranyl diphosphate (GPP), farsenyl diphosphate (FPP), and geranylgeranyl diphosphate (GGPP), which are the precursors of monoterpenoids (C10), sesquiterpenoids (C15), and diterpenoids (C20), respectively. Condensation of these building blocks gives rise to the precursors of sterols (C30) and carotenoids (C40). The MEP/DOXP pathway is absent in higher animals and fungi, but in green plants the MEP/DOXP and mevalonate pathways co-exist in separate cellular compartments. The MEP/DOXP pathway, operating in the plastids, is responsible for the formation of essential oil monoterpenes and linalyl acetate, some sesquiterpenes, diterpenes, and carotenoids and phytol. The mevalonate pathway, operating in the cytosol, gives rise to triterpenes, sterols, and most sesquiterpenes.

C5 isoprenoid biosynthesis, non-mevalonate pathway (module M00096, complete in this genome):
(1) D-Glyceraldehyde 3-phosphate + Pyruvate <=> 1-Deoxy-D-xylulose 5-phosphate. Pyruvate + D-Glyceraldehyde 3-phosphate <=> 1-Deoxy-D-xylulose 5-phosphate + CO2 (R05636, EC 2.2.1.7). Catalysed by 1-deoxy-D-xylulose-5-phosphate synthase: dxs (107790348), dxs (107818796), 107773391, 107820860, 107814766.
(2) 1-Deoxy-D-xylulose 5-phosphate => 2-C-Methyl-D-erythritol 4-phosphate. 2-C-Methyl-D-erythritol 4-phosphate + NADP+ <=> 1-Deoxy-D-xylulose 5-phosphate + NADPH + H+ (R05688, EC 1.1.1.267). Catalysed by 1-deoxy-D-xylulose-5-phosphate reductoisomerase: DXR (107818871), 107779016.
(3) 2-C-Methyl-D-erythritol 4-phosphate => 4-(Cytidine 5'-diphospho)-2-C-methyl-D-erythritol. 2-C-Methyl-D-erythritol 4-phosphate + CTP <=> 4-(Cytidine 5'-diphospho)-2-C-methyl-D-erythritol + Diphosphate (R05633, EC 2.7.7.60). Catalysed by 2-C-methyl-D-erythritol 4-phosphate cytidylyltransferase: 107768615, 107791921.
(4) 4-(Cytidine 5'-diphospho)-2-C-methyl-D-erythritol => 2-Phospho-4-(cytidine 5'-diphospho)-2-C-methyl-D-erythritol. 4-(Cytidine 5'-diphospho)-2-C-methyl-D-erythritol + ATP <=> 2-Phospho-4-(cytidine 5'-diphospho)-2-C-methyl-D-erythritol + ADP (R05634, EC 2.7.1.148). Catalysed by 4-diphosphocytidyl-2-C-methyl-D-erythritol kinase: 107788194, 107822567.
(5) 2-Phospho-4-(cytidine 5'-diphospho)-2-C-methyl-D-erythritol => 2-C-Methyl-D-erythritol 2,4-cyclodiphosphate. 2-Phospho-4-(cytidine 5'-diphospho)-2-C-methyl-D-erythritol <=> 2-C-Methyl-D-erythritol 2,4-cyclodiphosphate + CMP (R05637, EC 4.6.1.12). Catalysed by 2-C-methyl-D-erythritol 2,4-cyclodiphosphate synthase: 107774746, 107829217.
(6) 2-C-Methyl-D-erythritol 2,4-cyclodiphosphate => 1-Hydroxy-2-methyl-2-butenyl 4-diphosphate. 2-C-Methyl-D-erythritol 2,4-cyclodiphosphate + 2 Reduced ferredoxin <=> 1-Hydroxy-2-methyl-2-butenyl 4-diphosphate + H2O + 2 Oxidized ferredoxin (R08689, EC 1.17.7.1). Catalysed by (E)-4-hydroxy-3-methylbut-2-enyl-diphosphate synthase: 107796388. Alternatively: 1-Hydroxy-2-methyl-2-butenyl 4-diphosphate + H2O + Oxidized flavodoxin <=> 2-C-Methyl-D-erythritol 2,4-cyclodiphosphate + Reduced flavodoxin (R10859, EC 1.17.7.3). Catalysed by (E)-4-hydroxy-3-methylbut-2-enyl-diphosphate synthase: 107796388.
(7) 1-Hydroxy-2-methyl-2-butenyl 4-diphosphate => Isopentenyl diphosphate. 1-Hydroxy-2-methyl-2-butenyl 4-diphosphate + 2 Reduced ferredoxin + 2 H+ <=> Isopentenyl diphosphate + 2 Oxidized ferredoxin + H2O (R05884, EC 1.17.7.4). Catalysed by 4-hydroxy-3-methylbut-2-en-1-yl diphosphate reductase: ISPH (107760258), 107765472.
(8) Isopentenyl diphosphate <=> Dimethylallyl diphosphate (R01123, EC 5.3.3.2). Catalysed by isopentenyl-diphosphate Delta-isomerase: 107827379, ipi2 (107808635), 107821723, 107821727, 107808544, ipi1 (107828834).

C5 isoprenoid biosynthesis, mevalonate pathway (module M00095, complete in this genome):
(1) Acetyl-CoA <=> Acetoacetyl-CoA. 2 Acetyl-CoA <=> CoA + Acetoacetyl-CoA (R00238, EC 2.3.1.9). Catalysed by acetyl-CoA C-acetyltransferase: 107765596, 107797603, 107819057, 107819092, AACT2 (107809709).
(2) Acetoacetyl-CoA + Acetyl-CoA => (S)-3-Hydroxy-3-methylglutaryl-CoA. (S)-3-Hydroxy-3-methylglutaryl-CoA + CoA <=> Acetyl-CoA + H2O + Acetoacetyl-CoA (R01978, EC 2.3.3.10). Catalysed by hydroxymethylglutaryl-CoA synthase: 107777352, 107796407, 107802821, 107816507, 107805038, 107798568.
(3) (S)-3-Hydroxy-3-methylglutaryl-CoA => (R)-Mevalonate. (R)-Mevalonate + CoA + 2 NADP+ <=> (S)-3-Hydroxy-3-methylglutaryl-CoA + 2 NADPH + 2 H+ (R02082, EC 1.1.1.34). Catalysed by hydroxymethylglutaryl-CoA reductase (NADPH): 107772124, 107759218, HMGR1 (107832729), HMGR2 (107777769), 107770799, 107772411, 107765219.
(4) (R)-Mevalonate => (R)-5-Phosphomevalonate. ATP + (R)-Mevalonate <=> ADP + (R)-5-Phosphomevalonate (R02245, EC 2.7.1.36). Catalysed by mevalonate kinase: 107815397, 107829822, 107766711, 107826217.
(5) (R)-5-Phosphomevalonate => (R)-5-Diphosphomevalonate. ATP + (R)-5-Phosphomevalonate <=> ADP + (R)-5-Diphosphomevalonate (R03245, EC 2.7.4.2). Catalysed by phosphomevalonate kinase: 107822239, 107791244.
(6) (R)-5-Diphosphomevalonate => Isopentenyl diphosphate. ATP + (R)-5-Diphosphomevalonate <=> ADP + Orthophosphate + Isopentenyl diphosphate + CO2 (R01121, EC 4.1.1.33). Catalysed by diphosphomevalonate decarboxylase: 107811776, 107759723, 107817230, 107763449.
(7) Isopentenyl diphosphate <=> Dimethylallyl diphosphate. Reaction R01123 (107827379, ipi2, 107821723, 107821727, 107808544, ipi1), as in step 8 of module M00096.

C10-C20 isoprenoid biosynthesis, bacteria (module M00364, complete in this genome):
(1) Dimethylallyl diphosphate + Isopentenyl diphosphate => Geranyl diphosphate. Dimethylallyl diphosphate + Isopentenyl diphosphate <=> Diphosphate + Geranyl diphosphate (R01658, EC 2.5.1.1). Catalysed by farnesyl diphosphate synthase: 107765018, fps (107806551), 107779968, FPPS (107795792); geranylgeranyl diphosphate synthase, type II: 107767572, 107767573, 107779444, 107775163, 107770520, GGPPS1 (107774226), GGPPS2 (107822513), GGPPS4 (107799555), GGPPS3 (107799556), 107788443, 107761874; geranyl diphosphate synthase: 107776134, 107781844.
(2) Geranyl diphosphate + Isopentenyl diphosphate => trans,trans-Farnesyl diphosphate. Geranyl diphosphate + Isopentenyl diphosphate <=> Diphosphate + trans,trans-Farnesyl diphosphate (R02003, EC 2.5.1.10). Catalysed by farnesyl diphosphate synthase: 107765018, fps, 107779968, FPPS; geranylgeranyl diphosphate synthase, type II: 107767572, 107767573, 107779444, 107775163, 107770520, GGPPS1, GGPPS2, GGPPS4, GGPPS3, 107788443, 107761874.
(3) trans,trans-Farnesyl diphosphate + Isopentenyl diphosphate => Geranylgeranyl diphosphate. trans,trans-Farnesyl diphosphate + Isopentenyl diphosphate <=> Diphosphate + Geranylgeranyl diphosphate (R02061, EC 2.5.1.29). Catalysed by geranylgeranyl diphosphate synthase, type II: 107767572, 107767573, 107779444, 107775163, 107770520, GGPPS1, GGPPS2, GGPPS4, GGPPS3, 107788443, 107761874.

Further reactions:
Isopentenyl phosphate => Isopentenyl diphosphate. ATP + Isopentenyl phosphate <=> ADP + Isopentenyl diphosphate (R10093, EC 2.7.4.26). Catalysed by isopentenyl phosphate kinase: 107793526, 107805486.
1-Hydroxy-2-methyl-2-butenyl 4-diphosphate => Dimethylallyl diphosphate. Dimethylallyl diphosphate + 2 Oxidized ferredoxin + H2O <=> 1-Hydroxy-2-methyl-2-butenyl 4-diphosphate + 2 Reduced ferredoxin + 2 H+ (R08210, EC 1.17.7.4). Catalysed by 4-hydroxy-3-methylbut-2-en-1-yl diphosphate reductase: ISPH, 107765472.
Geranyl diphosphate => all-trans-Nonaprenyl diphosphate. Geranyl diphosphate + 7 Isopentenyl diphosphate <=> all-trans-Nonaprenyl diphosphate + 7 Diphosphate (R09250, EC 2.5.1.84). Catalysed by all-trans-nonaprenyl-diphosphate synthase: 107832641, 107765960.
trans,trans-Farnesyl diphosphate => ditrans,polycis-Polyprenyl diphosphate. trans,trans-Farnesyl diphosphate + n Isopentenyl diphosphate <=> ditrans,polycis-Polyprenyl diphosphate + n Diphosphate (R05556, EC 2.5.1.87). Catalysed by ditrans,polycis-polyprenyl diphosphate synthase: 107776412, 107780944, 107832509, 107763506, 107826870, 107826874, 107810503, 107780143, 107814918, 107814919, 107820482, 107823394, 107805010, 107811622.
(2E,6E)-Farnesol => trans,trans-Farnesyl phosphate. (2E,6E)-Farnesol + CTP <=> trans,trans-Farnesyl phosphate + CDP (R09849, EC 2.7.1.216). Catalysed by farnesol kinase: 107798184, 107802957, 107825879.
trans,trans-Farnesyl diphosphate => S-Farnesyl protein. trans,trans-Farnesyl diphosphate + Protein-cysteine <=> S-Farnesyl protein + Diphosphate (R09844, EC 2.5.1.58). Catalysed by protein farnesyltransferase subunit beta: 107777651, NtbetaF (107827532); protein farnesyltransferase/geranylgeranyltransferase type-1 subunit alpha: Ntalpha (107814428), 107798306.
S-Farnesyl protein => Protein C-terminal S-farnesyl-L-cysteine. S-Farnesyl protein + H2O <=> Protein C-terminal S-farnesyl-L-cysteine + Peptide (R09845, EC 3.4.24.84). Catalysed by STE24 endopeptidase: 107824440, 107803241, 107758921, 107777792; intramembrane prenyl-peptidase: 107763027, 107812696.
Protein C-terminal S-farnesyl-L-cysteine => Protein C-terminal S-farnesyl-L-cysteine methyl ester. S-Adenosyl-L-methionine + Protein C-terminal S-farnesyl-L-cysteine <=> S-Adenosyl-L-homocysteine + Protein C-terminal S-farnesyl-L-cysteine methyl ester (R04496, EC 2.1.1.100). Catalysed by protein-S-isoprenylcysteine O-methyltransferase: 107811658, 107821842.
Protein C-terminal S-farnesyl-L-cysteine methyl ester => Protein C-terminal S-farnesyl-L-cysteine. Protein C-terminal S-farnesyl-L-cysteine + Methanol <=> Protein C-terminal S-farnesyl-L-cysteine methyl ester + H2O (R09846, EC 3.1.1.-). Catalysed by prenylcysteine alpha-carboxyl methylesterase: 107780702, 107792450, 107784456, 107794369.
Farnesylcysteine => 2-trans,6-trans-Farnesal. Farnesylcysteine + Oxygen + H2O <=> 2-trans,6-trans-Farnesal + L-Cysteine + Hydrogen peroxide (R09562, EC 1.8.3.5, 1.8.3.6). Catalysed by prenylcysteine oxidase / farnesylcysteine lyase: 107795977, 107826766.
(2E,6E)-Farnesol <=> 2-trans,6-trans-Farnesal. (2E,6E)-Farnesol + NAD+ <=> 2-trans,6-trans-Farnesal + NADH + H+ (R10412, EC 1.1.1.354). Catalysed by NAD+-dependent farnesol dehydrogenase: 107771557, 107803068, 107760928.
Geranylgeranyl diphosphate => Phytyl diphosphate. Geranylgeranyl diphosphate + 3 H+ + 3 NADPH <=> Phytyl diphosphate + 3 NADP+ (R02063, EC 1.3.1.83). Catalysed by geranylgeranyl diphosphate/geranylgeranyl-bacteriochlorophyllide a reductase: 107769989, chlP (107783257), GGR (107830453), 107803012.
Geranylgeranyl diphosphate => all-trans-Nonaprenyl diphosphate. Geranylgeranyl diphosphate + 5 Isopentenyl diphosphate <=> all-trans-Nonaprenyl diphosphate + 5 Diphosphate (R09251, EC 2.5.1.85). Catalysed by all-trans-nonaprenyl-diphosphate synthase: 107832641, 107765960.

Compounds on the reference map, across all species:
Pyruvate; Acetyl-CoA; D-Glyceraldehyde 3-phosphate; Isopentenyl diphosphate; Dimethylallyl diphosphate; Acetoacetyl-CoA; Geranyl diphosphate; Geranylgeranyl diphosphate; (S)-3-Hydroxy-3-methylglutaryl-CoA; (R)-Mevalonate; trans,trans-Farnesyl diphosphate; (R)-5-Phosphomevalonate; (2E,6E)-Farnesol; (R)-5-Diphosphomevalonate; all-trans-Hexaprenyl diphosphate; cis-1,4-Polyisoprene; 2-trans,6-trans-Farnesal; all-trans-Nonaprenyl diphosphate; all-trans-Octaprenyl diphosphate; all-trans-Heptaprenyl diphosphate; Protein C-terminal S-farnesyl-L-cysteine; di-trans,poly-cis-Undecaprenyl diphosphate; Protein C-terminal S-farnesyl-L-cysteine methyl ester; Phytyl diphosphate; ditrans,polycis-Polyprenyl diphosphate; Polyprenol; 2-C-Methyl-D-erythritol 4-phosphate; 4-(Cytidine 5'-diphospho)-2-C-methyl-D-erythritol; 2-Phospho-4-(cytidine 5'-diphospho)-2-C-methyl-D-erythritol; 1-Deoxy-D-xylulose 5-phosphate; 2-C-Methyl-D-erythritol 2,4-cyclodiphosphate; 1-Hydroxy-2-methyl-2-butenyl 4-diphosphate; Isoprene; 2-cis,6-trans-Farnesyl diphosphate; all-trans-Decaprenyl diphosphate; trans,octacis-Decaprenyl diphosphate; Farnesylcysteine; 2-cis,6-cis-Farnesyl diphosphate; tritrans,heptacis-Undecaprenyl diphosphate; trans,polycis-Polyprenyl diphosphate; S-Farnesyl protein; trans,trans-Farnesyl phosphate; Isopentenyl phosphate; (R)-Mevalonate 3-phosphate; (R)-Mevalonate 3,5-bisphosphate; trans-Anhydromevalonate 5-phosphate

Modules complete in this genome:
C10-C20 isoprenoid biosynthesis, bacteria (M00364)
C10-C20 isoprenoid biosynthesis, plants (M00366)
C5 isoprenoid biosynthesis, mevalonate pathway (M00095)
C5 isoprenoid biosynthesis, non-mevalonate pathway (M00096)

Related pathways:
Glycolysis / Gluconeogenesis; Steroid biosynthesis; Ubiquinone and other terpenoid-quinone biosynthesis; Cysteine and methionine metabolism; N-Glycan biosynthesis; Monoterpenoid biosynthesis; Diterpenoid biosynthesis; Carotenoid biosynthesis; Zeatin biosynthesis; Sesquiterpenoid and triterpenoid biosynthesis
